Organism: Solanum lycopersicum
Source: MapMan bin assignment (MapMan store resource 539)

Genes assigned to this bin (1):
- Solyc05g032820

MapMan bin: Enzyme classification > EC_3 hydrolases > EC_3.3 hydrolase acting on ether bond
Identifier: 50.3.3
Parent bin: Enzyme classification > EC_3 hydrolases
